7,8-dihydroneopterin triphosphate biosynthesis in Cyphomyrmex costatus

Class: Cofactor biosynthesis. Proteins placed by automatic annotation (unreviewed entries).

Sub-pathway: 7,8-dihydroneopterin triphosphate from GTP
Step 1 of 1: GTP cyclohydrolase I (EC 3.5.4.16). Genes: ALC62_12279 (A0A151IBH4)
  GTP + H2O = 7,8-dihydroneopterin 3'-triphosphate + formate + H(+) [RHEA:17473]
